L-methionine biosynthesis via de novo pathway in Methanolobus zinderi

Class: Amino-acid biosynthesis. Proteins placed by automatic annotation (unreviewed entries).

Sub-pathway: L-homoserine from L-aspartate
Step 1 of 3: aspartate kinase (EC 2.7.2.4). Genes: HWN40_11335 (A0A7D5E8Z8)
  L-aspartate + ATP = 4-phospho-L-aspartate + ADP [RHEA:23776]
Step 2 of 3: aspartate-semialdehyde dehydrogenase (EC 1.2.1.11). Genes: asd (HWN40_12570, A0A7D5E992)
  L-aspartate 4-semialdehyde + phosphate + NADP(+) = 4-phospho-L-aspartate + NADPH + H(+) [RHEA:24284]

Sub-pathway: O-acetyl-L-homoserine from L-homoserine
Step 1 of 1: homoserine O-acetyltransferase (EC 2.3.1.31). Genes: metXA (HWN40_05785, A0A7D5IBG3)
  L-homoserine + acetyl-CoA = O-acetyl-L-homoserine + CoA [RHEA:13701]

Not placed at a step:
Other members. Genes: HWN40_04570 (A0A7D5E8B2)
